Organism: Triticum turgidum
Source: MapMan bin assignment (PLAZA 5.0)

Genes assigned to this bin (1):
- TRITD5Av1G186940

MapMan bin: Protein homeostasis > ubiquitin-proteasome system > 26S proteasome > 19S regulatory particle > non-ATPase components > regulatory component RPN3
Identifier: 19.2.5.2.2.3
Parent bin: Protein homeostasis > ubiquitin-proteasome system > 26S proteasome > 19S regulatory particle > non-ATPase components
